One subsystem of AGORA2 Staphylococcus simulans ACS 120 V Sch1, a genome-scale metabolic model of Staphylococcus simulans ACS 120 V Sch1, version 2.01: 6 reactions and 11 genes.

1. Adenosine phosphosulfate reductase (Menaquinol), EC 1.8.4.8
   Menaquinol 8 + Phosphoadenosine phosphosulfate → 2 proton + Menaquinone 8 + adenosine 3,5-bismonophosphate(4-) + Sulfite  (cytosol)
   Genes: 883166.5.830_12.peg

2. sulfite reductase (NADPH2), EC 1.8.1.2
   5 proton + 3 Nicotinamide adenine dinucleotide phosphate - reduced + Sulfite → 3 Water + Hydrogen sulfide + 3 Nicotinamide adenine dinucleotide phosphate  (cytosol)
   Genes: 883166.5.831_15.peg or 883166.5.832_14.peg

3. Thiosulfate thiol sulfurtransferase
   2 Reduced glutathione + thiosulfate(2-) ⇌ Oxidized glutathione + Hydrogen sulfide + Sulfite  (cytosol)
   Genes: g.28050.CDS.1412 or g.28050.CDS.1597 or g.28050.CDS.1915
   MetaNetX MNXR84885

4. Sulfate adenyltransferase, EC 2.7.7.4
   ATP + GTP + Water + sulfate → 5-adenylyl sulfate(2-) + GDP + hydrogenphosphate + Diphosphate  (cytosol)
   Genes: 883166.5.peg.835
   MetaNetX MNXR69878

5. AMP,sulfite:thioredoxin-disulfide oxidoreductase(adenosine-5-phosphosulfate-forming), EC 1.8.4.10
   Water + Phosphoadenosine phosphosulfate + Reduced thioredoxin → AMP + 2 proton + hydrogenphosphate + Sulfite + Oxidized thioredoxin  (cytosol)
   Genes: g.28050.CDS.207 and g.28050.CDS.207
   MetaNetX MNXR81713

6. Thioredoxin reductase (EC 1.8.1.9)
   proton + Nicotinamide adenine dinucleotide phosphate - reduced + Oxidized thioredoxin ⇌ Nicotinamide adenine dinucleotide phosphate + Reduced thioredoxin  (cytosol)
   Genes: g.28050.CDS.772 or g.28050.CDS.2181 or g.28050.CDS.1886
   MetaNetX MNXR84310

Subsystem: Sulfur metabolism